# Endocytosis - Liolophura japonica (common chiton)
KEGG pathway ljp04144
Organism: Liolophura japonica (common chiton) (Eukaryotes > Animals > other Protostomes > Mollusks)
Genes are placed on KEGG's reference pathway by orthology. The organism may not use every step.
Only part of this genome's gene assignments is listed here.
Class: Cellular Processes > Transport and catabolism

## Interactions and regulation (reference wiring, genes placed by orthology)
  135464709 [TGFBR1] phosphorylates 135462741 [SMAD3].
  The complex of 135473115 [SH3GL]/135480304 [SH3GLB1] + 135482308 [CBLB] binds 135464437 [EGFR]/135467529 [FGFR2].
  The complex of 135461528 [EPN] + 135469944 [EPS15] binds 135464437 [EGFR]/135467529 [FGFR2].
  135482308 [CBLB] group (135482308 [CBLB], 135474039 [NEDD4], 135464767 [RNF41], 135469372 [SMURF], 135475023 [WWP1]) ubiquitinates 135464437 [EGFR]/135467529 [FGFR2].
  135470038 [SRC] phosphorylates 135471027 [CAV1].
  135472597 [VPS45] binds 135469598 [RBSN].
  135469598 [RBSN] binds 135466851 [EHD1].
  135467852 [CHMP7] binds 135474953 [CHMP4A_B].
  135474953 [CHMP4A_B] binds 135461506 [PDCD6IP].
  135465615 [CHMP1]/135468349 [CHMP1] binds 135481810 [CHMP2A]/135477699 [CHMP2B].
  135473791 [HGS] binds 135463628 [STAM].
  135480176 [FAM125] binds 135461506 [PDCD6IP].

## Genes
  135477503: 1-phosphatidylinositol-4-phosphate 5-kinase [K00889; EC 2.7.1.68]
  135476243: G protein-coupled receptor kinase 3-like [K00910; EC 2.7.11.15]
  135461413: phospholipase D1/2 [K01115; EC 3.1.4.4]
  135480799: LOW QUALITY PROTEIN: dynamin-1-like [K01528; EC 3.6.5.5]
  135462012: heat shock cognate 71 kDa protein [K03283]
  135462013: heat shock cognate 71 kDa protein-like [K03283]
  135466726: heat shock protein 70 B2-like [K03283]
  135476153: heat shock protein 70 B2-like [K03283]
  135476272: heat shock protein 70 B2-like [K03283]
  135476273: heat shock protein 70 B2-like [K03283]
  135476553: heat shock protein 70 B2-like [K03283]
  135477255: heat shock protein 70 B2-like [K03283]
  135464437: LOW QUALITY PROTEIN: epidermal growth factor receptor-like [K04361; EC 2.7.10.1]
  135468202: cdc42 homolog [K04393]
  135468231: uncharacterized protein LOC135468231 [K04393]
  135468820: uncharacterized protein LOC135468820 [K04393]
  135469035: cdc42 homolog [K04393]
  135469189: cdc42 homolog [K04393]
  135469245: cdc42 homolog [K04393]
  135474705: cdc42 homolog [K04393]
  135478991: beta-arrestin [K04439]
  135469730: ras-like GTP-binding protein RHO [K04513]
  135463743: clathrin light chain B-like isoform X1 [K04644]
  135477256: clathrin heavy chain 1 [K04646]
  135464709: TGF-beta receptor type-1 [K04674; EC 2.7.11.30]
  135469372: E3 ubiquitin ligase SMURF1/2 [K04678; EC 2.3.2.26]
  135469607: MAD, mothers against decapentaplegic interacting protein [K04679]
  135463628: signal transducing adaptor molecule [K04705]
  135467529: fibroblast growth factor receptor 2 [K05093; EC 2.7.10.1]
  135475023: NEDD4-like E3 ubiquitin-protein ligase WWP1 [K05633; EC 2.3.2.26]
  135470038: tyrosine-protein kinase Src [K05704; EC 2.7.10.2]
  135480432: actin related protein 2/3 complex, subunit 5 [K05754]
  135470239: actin related protein 2/3 complex, subunit 4 [K05755]
  135476254: actin related protein 2/3 complex, subunit 3 [K05756]
  135470260: actin related protein 2/3 complex, subunit 1A/1B [K05757]
  135477399: actin related protein 2/3 complex, subunit 2 [K05758]
  135475332: atypical protein kinase C iota type [K06069; EC 2.7.11.13]
  135475308: partitioning defective protein 6 [K06093]
  135471027: caveolin-3-like [K06278]
  135476242: ras-related protein Rab-35-like [K07876]
  135464739: ras-related protein Rab-5C-like [K07888]
  135474936: Ras-related protein Rab-22 [K07891]
  135470109: ras-related protein rab7 [K07897; EC 3.6.5.2]
  135462429: ras-related protein Rab-8A-like [K07901]
  135462693: ras-related protein Rab-8A-like [K07901]
  135469785: ras-related protein Rab-10-like [K07903]
  135462635: ras-related protein rab-11.1-like [K07905]
  135462829: ras-related protein Rab-11B [K07905]
  135464031: uncharacterized protein LOC135464031 [K07937]
  135466357: uncharacterized protein LOC135466357 [K07937]
  135466381: uncharacterized protein LOC135466381 [K07937]
  135467057: LOW QUALITY PROTEIN: ADP-ribosylation factor 1-like [K07937]
  135467058: uncharacterized protein LOC135467058 [K07937]
  135467152: uncharacterized protein LOC135467152 [K07937]
  135467153: uncharacterized protein LOC135467153 [K07937]
  135467154: uncharacterized protein LOC135467154 [K07937]
  135467155: uncharacterized protein LOC135467155 [K07937]
  135475036: uncharacterized protein LOC135475036 [K07937]
  135477421: ADP-ribosylation factor 1 [K07937]
  135481916: ADP-ribosylation factor 6-like [K07937]
  135481927: uncharacterized protein LOC135481927 [K07937]
  135481936: uncharacterized protein LOC135481936 [K07937]
  135481945: uncharacterized protein LOC135481945 [K07937]
  135481952: uncharacterized protein LOC135481952 [K07937]
  135481960: uncharacterized protein LOC135481960 [K07937]
  135481970: uncharacterized protein LOC135481970 [K07937]
  135481978: uncharacterized protein LOC135481978 [K07937]
  135481986: uncharacterized protein LOC135481986 [K07937]
  135481995: uncharacterized protein LOC135481995 [K07937]
  135482005: uncharacterized protein LOC135482005 [K07937]
  135482013: uncharacterized protein LOC135482013 [K07937]
  135482023: LOW QUALITY PROTEIN: uncharacterized protein LOC135482023 [K07937]
  135482029: uncharacterized protein LOC135482029 [K07937]
  135482039: ADP-ribosylation factor 1-like [K07937]
  135482047: uncharacterized protein LOC135482047 [K07937]
  135482057: ADP-ribosylation factor 1-like [K07937]
  135471539: ADP-ribosylation factor 4 [K07939]
  135475883: ADP-ribosylation factor 4-like isoform X1 [K07939]
  135469337: ADP-ribosylation factor 6 [K07941]
  135466414: G protein-coupled receptor kinase [K08291; EC 2.7.11.16]
  135469699: F-actin-capping protein subunit alpha-like [K10364]
  135475333: F-actin-capping protein subunit beta-like [K10365]
  135477583: kinesin heavy chain-like [K10396; EC 5.6.1.3]
  135474039: E3 ubiquitin-protein ligase NEDD4 [K10591; EC 2.3.2.26]
  135473115: endophilin-A [K11247]
  135480304: endophilin-B1 [K11248]
  135469228: AP-2 complex subunit alpha-2-like [K11824]
  135475196: AP-2 complex subunit mu-1 [K11826]
  135466762: AP-2 complex subunit sigma-1 [K11827]
  135462580: ubiquitin carboxyl-terminal hydrolase 8-like [K11839; EC 3.4.19.12]
  135471473: STAM-binding protein-like [K11866; EC 3.4.19.12]
  135464767: E3 ubiquitin-protein ligase NRDP1 [K11981; EC 2.3.2.27]
  135473791: hepatocyte growth factor-regulated tyrosine kinase substrate [K12182]
  135468469: tumor susceptibility gene 101 protein-like [K12183]
  135471964: vacuolar protein sorting-associated protein 28 homolog [K12184]
  135472788: vacuolar protein sorting-associated protein 37A-like [K12185]
  135476753: vacuolar protein sorting-associated protein 37B-like [K12185]
  135480176: ESCRT-I complex subunit MVB12 [K12186]
  135477554: vacuolar-sorting protein SNF8-like [K12188]
  135464748: vacuolar protein-sorting-associated protein 25-like [K12189]
  135472997: LOW QUALITY PROTEIN: vacuolar protein-sorting-associated protein 36-like [K12190]
  135481810: charged multivesicular body protein 2a [K12191]
  135477699: charged multivesicular body protein 2b-like [K12192]
  135466402: charged multivesicular body protein 3-like [K12193]
  135474953: charged multivesicular body protein 4b-like [K12194]
  135478994: LOW QUALITY PROTEIN: charged multivesicular body protein 6-like [K12195]
  135465615: charged multivesicular body protein 1a-like isoform X1 [K12197]
  135468349: charged multivesicular body protein 1b-like [K12197]
  135479940: charged multivesicular body protein 5 [K12198]
  135461506: programmed cell death 6-interacting protein-like isoform X1 [K12200]
  135461528: epsin [K12471]
  135469944: epidermal growth factor receptor substrate 15 [K12472]
  135471793: early endosome antigen 1 [K12478]
  135472597: vacuolar protein sorting-associated protein 45 [K12479]
  135476423: Rab GTPase-binding effector protein 1 [K12480]
  135469598: rabenosyn-5 [K12481]
  135470927: RUN and FYVE domain-containing protein 1/2 [K12482]
  135466851: EH domain-containing protein 3-like [K12483]
  135482271: Rab11 family-interacting protein 3/4 [K12485]
  135470519: stromal membrane-associated protein [K12486]
  135476144: G protein-coupled receptor kinase interactor 2 [K12487]
  135463549: Arf-GAP with SH3 domain, ANK repeat and PH domain-containing protein [K12488]
  135475169: arf-GAP with coiled-coil, ANK repeat and PH domain-containing protein 2-like isoform X1 [K12489]
  135482394: Arf-GAP with GTPase, ANK repeat and PH domain-containing protein 1/3/4/5/6/9/11 [K12491]
  135469663: ADP-ribosylation factor GTPase-activating protein 1 [K12492]
  135482145: ADP-ribosylation factor GTPase-activating protein 2/3 [K12493]
  135462092: PH and SEC7 domain-containing protein [K12494]
  135469741: IQ motif and SEC7 domain-containing protein [K12495]
  135461737: amphiphysin [K12562]
  135473983: folate receptor alpha-like [K13649]
  135480830: phosphatidylinositol-4-phosphate 5-kinase-like protein 1 [K13712; EC 2.7.1.68]
  135467852: charged multivesicular body protein 7-like [K15053]
  135466539: actin-related protein 2-A [K17260]
  135472192: sorting nexin-1/2 [K17917]
  135470266: sorting nexin-3/12 [K17918]
  135477755: sorting nexin-4 [K17919]
  135473031: Arf-GAP with Rho-GAP domain, ANK repeat and PH domain-containing protein 1 [K18439]
  135462127: cytohesin [K18441]
  135481245: brefeldin A-inhibited guanine nucleotide-exchange protein [K18442]
  135461727: Golgi-specific brefeldin A-resistance guanine nucleotide exchange factor 1 [K18443]
  135471323: WASH complex subunit 1 [K18461]
  135481809: WASH complex subunit 3 [K18463]
  135469755: WASH complex subunit 5 [K18464]
  135470111: WASH complex subunit 4 [K18465]
  135466339: vacuolar protein sorting-associated protein 26A/B [K18466]
  135476459: vacuolar protein sorting-associated protein 29 [K18467]
  135465957: vacuolar protein sorting-associated protein 35 [K18468]
  135464973: LOW QUALITY PROTEIN: actin-related protein 3-like [K18584]
  135472247: spartin [K19366]
  135469232: protrudin [K19368]
  135476605: vacuolar protein sorting-associated protein IST1 [K19476]
  135482308: E3 ubiquitin-protein ligase CBL-B [K22517; EC 2.3.2.27]
  135462741: mothers against decapentaplegic homolog 3 [K23605]
